Heparan sulfate biosynthesis in Bursaphelenchus okinawaensis

Class: Glycan metabolism. Proteins placed by automatic annotation (unreviewed entries).

Member: protein xylosyltransferase (EC 2.4.2.26). Genes: BOKJ2_LOCUS9837 (A0A811L3Z0)
  L-seryl-[protein] + UDP-alpha-D-xylose = 3-O-(beta-D-xylosyl)-L-seryl-[protein] + UDP + H(+) [RHEA:50192]
Other members. Genes: BOKJ2_LOCUS7923 (A0A811KUN1)
